# Purine metabolism - Halapricum desulfuricans
KEGG pathway hds00230
Organism: Halapricum desulfuricans (Prokaryotes > Archaea > Methanobacteriota > Halapricum)
Projected from a reference pathway through KEGG orthologs, so not all of it need apply to this organism.
Class: Metabolism > Nucleotide metabolism

De novo purine biosynthesis, PRPP + glutamine => IMP (module M00048, complete in this genome):
1. 5-Phospho-alpha-D-ribose 1-diphosphate + L-Glutamine => 5-Phosphoribosylamine. 5-Phosphoribosylamine + Diphosphate + L-Glutamate <=> L-Glutamine + 5-Phospho-alpha-D-ribose 1-diphosphate + H2O (R01072, EC 2.4.2.14). Catalysed by amidophosphoribosyltransferase: purF (HSR122_1691).
2. 5-Phosphoribosylamine => 5'-Phosphoribosylglycinamide. ATP + 5-Phosphoribosylamine + Glycine <=> ADP + Orthophosphate + 5'-Phosphoribosylglycinamide (R04144, EC 6.3.4.13). Catalysed by phosphoribosylamine---glycine ligase: purD (HSR122_2028).
3. 5'-Phosphoribosylglycinamide => 5'-Phosphoribosyl-N-formylglycinamide. 10-Formyltetrahydrofolate + 5'-Phosphoribosylglycinamide <=> Tetrahydrofolate + 5'-Phosphoribosyl-N-formylglycinamide (R04325, EC 2.1.2.2). Catalysed by phosphoribosylglycinamide/phosphoribosylaminoimidazolecarboxamide formyltransferase: purH (HSR122_0763).
4. 5'-Phosphoribosyl-N-formylglycinamide => 2-(Formamido)-N1-(5'-phosphoribosyl)acetamidine. ATP + 5'-Phosphoribosyl-N-formylglycinamide + L-Glutamine + H2O <=> ADP + Orthophosphate + 2-(Formamido)-N1-(5'-phosphoribosyl)acetamidine + L-Glutamate (R04463, EC 6.3.5.3). Catalysed by phosphoribosylformylglycinamidine synthase subunit PurS: purS (HSR122_2754); phosphoribosylformylglycinamidine synthase subunit PurQ / glutaminase: purL2 (HSR122_2755); phosphoribosylformylglycinamidine synthase subunit PurL: purL (HSR122_1148).
5. 2-(Formamido)-N1-(5'-phosphoribosyl)acetamidine => Aminoimidazole ribotide. ATP + 2-(Formamido)-N1-(5'-phosphoribosyl)acetamidine <=> ADP + Orthophosphate + Aminoimidazole ribotide (R04208, EC 6.3.3.1). Catalysed by phosphoribosylformylglycinamidine cyclo-ligase: purM (HSR122_1748).
6. Aminoimidazole ribotide => 5-Carboxyamino-1-(5-phospho-D-ribosyl)imidazole. ATP + Aminoimidazole ribotide + HCO3- <=> ADP + Orthophosphate + 5-Carboxyamino-1-(5-phospho-D-ribosyl)imidazole (R07404, EC 6.3.4.18). Catalysed by 5-(carboxyamino)imidazole ribonucleotide synthase: purK (HSR122_0406).
7. 5-Carboxyamino-1-(5-phospho-D-ribosyl)imidazole <=> 1-(5-Phospho-D-ribosyl)-5-amino-4-imidazolecarboxylate (R07405, EC 5.4.99.18). Catalysed by 5-(carboxyamino)imidazole ribonucleotide mutase: purE (HSR122_0877).
8. 1-(5-Phospho-D-ribosyl)-5-amino-4-imidazolecarboxylate <=> 1-(5'-Phosphoribosyl)-5-amino-4-(N-succinocarboxamide)-imidazole. ATP + 1-(5-Phospho-D-ribosyl)-5-amino-4-imidazolecarboxylate + L-Aspartate <=> ADP + Orthophosphate + 1-(5'-Phosphoribosyl)-5-amino-4-(N-succinocarboxamide)-imidazole (R04591, EC 6.3.2.6). Catalysed by phosphoribosylaminoimidazole-succinocarboxamide synthase: purC (HSR122_0693).
9. 1-(5'-Phosphoribosyl)-5-amino-4-(N-succinocarboxamide)-imidazole <=> 1-(5'-Phosphoribosyl)-5-amino-4-imidazolecarboxamide. 1-(5'-Phosphoribosyl)-5-amino-4-(N-succinocarboxamide)-imidazole <=> Fumarate + 1-(5'-Phosphoribosyl)-5-amino-4-imidazolecarboxamide (R04559, EC 4.3.2.2). Catalysed by adenylosuccinate lyase: purB (HSR122_2861).
10. 1-(5'-Phosphoribosyl)-5-amino-4-imidazolecarboxamide => 1-(5'-Phosphoribosyl)-5-formamido-4-imidazolecarboxamide. 10-Formyltetrahydrofolate + 1-(5'-Phosphoribosyl)-5-amino-4-imidazolecarboxamide <=> Tetrahydrofolate + 1-(5'-Phosphoribosyl)-5-formamido-4-imidazolecarboxamide (R04560, EC 2.1.2.3). Catalysed by phosphoribosylglycinamide/phosphoribosylaminoimidazolecarboxamide formyltransferase: purH.
11. 1-(5'-Phosphoribosyl)-5-formamido-4-imidazolecarboxamide <=> IMP. IMP + H2O <=> 1-(5'-Phosphoribosyl)-5-formamido-4-imidazolecarboxamide (R01127, EC 3.5.4.10). Catalysed by IMP cyclohydrolase: purO (HSR122_0236).

Adenine ribonucleotide biosynthesis, IMP => ADP,ATP (module M00049, complete in this genome):
1. IMP => N6-(1,2-Dicarboxyethyl)-AMP. GTP + IMP + L-Aspartate <=> GDP + Orthophosphate + N6-(1,2-Dicarboxyethyl)-AMP (R01135, EC 6.3.4.4). Catalysed by adenylosuccinate synthase: purA (HSR122_0940).
2. N6-(1,2-Dicarboxyethyl)-AMP => AMP. N6-(1,2-Dicarboxyethyl)-AMP <=> Fumarate + AMP (R01083, EC 4.3.2.2). Catalysed by adenylosuccinate lyase: purB.
3. AMP <=> ADP. ATP + AMP <=> 2 ADP (R00127, EC 2.7.4.3). Catalysed by adenylate kinase: adk (HSR122_2235); adenylate kinase: fap7 (HSR122_0814).
4. ADP <=> ATP. ATP + NDP <=> ADP + Nucleoside triphosphate (R00331, EC 2.7.4.6). Catalysed by nucleoside-diphosphate kinase: ndk (HSR122_0555).

Guanine ribonucleotide biosynthesis, IMP => GDP,GTP (module M00050, partly present):
1. IMP => Xanthosine 5'-phosphate. IMP + NAD+ + H2O <=> Xanthosine 5'-phosphate + NADH + H+ (R01130, EC 1.1.1.205). Catalysed by IMP dehydrogenase: guaB (HSR122_1751), guaB2 (HSR122_1810).
2. Xanthosine 5'-phosphate => GMP. ATP + Xanthosine 5'-phosphate + Ammonia <=> AMP + Diphosphate + GMP (R01230, EC 6.3.5.2). Catalysed by GMP synthase (glutamine-hydrolysing): guaA (HSR122_0394), guaA2 (HSR122_0971), guaA3 (HSR122_1332), guaA4 (HSR122_1464). Alternatively: ATP + Xanthosine 5'-phosphate + L-Glutamine + H2O <=> AMP + Diphosphate + GMP + L-Glutamate (R01231, EC 6.3.5.2). Catalysed by GMP synthase (glutamine-hydrolysing): guaA, guaA2, guaA3, guaA4.
3. GMP <=> GDP. Reaction R00332. No gene is listed for this step.
4. GDP <=> GTP. ATP + GDP <=> ADP + GTP (R00330, EC 2.7.4.6). Catalysed by nucleoside-diphosphate kinase: ndk.

Deoxyribonucleotide biosynthesis, ADP/GDP/CDP/UDP => dATP/dGTP/dCTP/dUTP (module M00053, partly present):
1. ADP => dADP. dADP + Thioredoxin disulfide + H2O <=> Thioredoxin + ADP (R02017, EC 1.17.4.1). Catalysed by ribonucleoside-diphosphate reductase alpha chain: nrdA (HSR122_1387).
2. dADP <=> dATP. ATP + dADP <=> ADP + dATP (R01137, EC 2.7.4.6). Catalysed by nucleoside-diphosphate kinase: ndk.
3. New starting compound: GDP => dGDP. dGDP + Thioredoxin disulfide + H2O <=> GDP + Thioredoxin (R02019, EC 1.17.4.1). Catalysed by ribonucleoside-diphosphate reductase alpha chain: nrdA.
4. dGDP <=> dGTP. ATP + dGDP <=> ADP + dGTP (R01857, EC 2.7.4.6). Catalysed by nucleoside-diphosphate kinase: ndk.
5. New starting compound: CDP => dCDP. dCDP + Thioredoxin disulfide + H2O <=> Thioredoxin + CDP (R02024, EC 1.17.4.1). Catalysed by ribonucleoside-diphosphate reductase alpha chain: nrdA.
6. dCDP => dCTP. ATP + dCDP <=> ADP + dCTP (R02326, EC 2.7.4.6). Catalysed by nucleoside-diphosphate kinase: ndk.
7. New starting compound: UDP => dUDP. dUDP + Thioredoxin disulfide + H2O <=> Thioredoxin + UDP (R02018, EC 1.17.4.1). Catalysed by ribonucleoside-diphosphate reductase alpha chain: nrdA.
8. dUDP => dUTP. ATP + dUDP <=> ADP + dUTP (R02331, EC 2.7.4.6). Catalysed by nucleoside-diphosphate kinase: ndk.

Further reactions:
IMP => Inosine. IMP + H2O <=> Inosine + Orthophosphate (R01126, EC 3.1.3.5). Catalysed by 5'/3'-nucleotidase: surE (HSR122_2503).
AMP => Adenosine. AMP + H2O <=> Adenosine + Orthophosphate (R00183, EC 3.1.3.5). Catalysed by 5'/3'-nucleotidase: surE.
GMP => Guanosine. GMP + H2O <=> Guanosine + Orthophosphate (R01227, EC 3.1.3.5). Catalysed by 5'/3'-nucleotidase: surE.
Guanosine <=> Guanine. Guanosine + Orthophosphate <=> Guanine + alpha-D-Ribose 1-phosphate (R02147, EC 2.4.2.15). Catalysed by guanosine phosphorylase: udp (HSR122_1654).
D-Ribose 5-phosphate => 5-Phospho-alpha-D-ribose 1-diphosphate. ATP + D-Ribose 5-phosphate <=> AMP + 5-Phospho-alpha-D-ribose 1-diphosphate (R01049, EC 2.7.6.1). Catalysed by ribose-phosphate pyrophosphokinase: prsA (HSR122_2957).
1-(5'-Phosphoribosyl)-5-amino-4-imidazolecarboxamide <=> 5-Amino-4-imidazolecarboxyamide. 1-(5'-Phosphoribosyl)-5-amino-4-imidazolecarboxamide + Diphosphate <=> 5-Amino-4-imidazolecarboxyamide + 5-Phospho-alpha-D-ribose 1-diphosphate (R04378, EC 2.4.2.7). Catalysed by adenine phosphoribosyltransferase: apt (HSR122_2722).
dAMP <=> dADP. ATP + dAMP <=> ADP + dADP (R01547, EC 2.7.4.3). Catalysed by adenylate kinase: adk; adenylate kinase: fap7.
dAMP <=> Deoxyadenosine. dAMP + H2O <=> Deoxyadenosine + Orthophosphate (R02088, EC 3.1.3.5). Catalysed by 5'/3'-nucleotidase: surE.
AMP <=> Adenine. AMP + Diphosphate <=> Adenine + 5-Phospho-alpha-D-ribose 1-diphosphate (R00190, EC 2.4.2.7). Catalysed by adenine phosphoribosyltransferase: apt.
Xanthosine 5'-phosphate => Xanthosine. Xanthosine 5'-phosphate + H2O <=> Xanthosine + Orthophosphate (R02719, EC 3.1.3.5). Catalysed by 5'/3'-nucleotidase: surE.
ADP => P1,P4-Bis(5'-adenosyl)tetraphosphate. ADP + ATP <=> Orthophosphate + P1,P4-Bis(5'-adenosyl)tetraphosphate (R00126, EC 2.7.7.53). Catalysed by ATP adenylyltransferase: hit2 (HSR122_1564).
ATP => ADP. ATP + H2O <=> ADP + Orthophosphate (R00086, EC 3.6.1.15). Catalysed by nucleoside-triphosphatase: thep1 (HSR122_2284).
ATP => 3',5'-Cyclic AMP. ATP <=> 3',5'-Cyclic AMP + Diphosphate (R00089, EC 4.6.1.1). Catalysed by adenylate cyclase, class 2: cyaB (HSR122_2744).
dGTP => dGMP. dGTP + H2O <=> dGMP + Diphosphate (R01855, EC 3.6.1.-). Catalysed by XTP/dITP diphosphohydrolase: rdgB (HSR122_0780).
dGMP <=> Deoxyguanosine. dGMP + H2O <=> Deoxyguanosine + Orthophosphate (R01968, EC 3.1.3.5). Catalysed by 5'/3'-nucleotidase: surE.
N6-Succino-2-amino-2'-deoxyadenylate => dZMP. N6-Succino-2-amino-2'-deoxyadenylate <=> dZMP + Fumarate (R12851, EC 4.3.2.2). Catalysed by adenylosuccinate lyase: purB.
dZDP => dZTP. dZDP + ATP <=> dZTP + ADP (R12853, EC 2.7.4.6). Catalysed by nucleoside-diphosphate kinase: ndk.
dGTP => Deoxyguanosine. dGTP + H2O <=> Deoxyguanosine + Triphosphate (R01856, EC 3.1.5.1). Catalysed by dGTPase: dgt (HSR122_1436).
GTP => 3',5'-Cyclic GMP. GTP <=> 3',5'-Cyclic GMP + Diphosphate (R00434, EC 4.6.1.1). Catalysed by adenylate cyclase, class 2: cyaB.
IDP <=> ITP. ATP + IDP <=> ADP + ITP (R00722, EC 2.7.4.6). Catalysed by nucleoside-diphosphate kinase: ndk.
ITP => IMP. ITP + H2O <=> IMP + Diphosphate (R00720, EC 3.6.1.66). Catalysed by XTP/dITP diphosphohydrolase: rdgB.
ADP-ribose => D-Ribose 5-phosphate. ADP-ribose + H2O <=> AMP + D-Ribose 5-phosphate (R01054, EC 3.6.1.13, 3.6.1.-). Catalysed by ADP-ribose diphosphatase: HSR122_1953, HSR122_1957.
alpha-D-Ribose 1-phosphate <=> D-Ribose 5-phosphate (R01057, EC 5.4.2.2, 5.4.2.7). Catalysed by phosphomannomutase / phosphoglucomutase: manB4 (HSR122_2998); phosphopentomutase: manB (HSR122_0811).
XTP => Xanthosine 5'-phosphate. XTP + H2O <=> Xanthosine 5'-phosphate + Diphosphate (R02720, EC 3.6.1.66). Catalysed by XTP/dITP diphosphohydrolase: rdgB.
dIDP <=> dITP. ATP + dIDP <=> ADP + dITP (R03530, EC 2.7.4.6). Catalysed by nucleoside-diphosphate kinase: ndk.
dITP => 2'-Deoxyinosine 5'-phosphate. dITP + H2O <=> 2'-Deoxyinosine 5'-phosphate + Diphosphate (R03531, EC 3.6.1.66). Catalysed by XTP/dITP diphosphohydrolase: rdgB.
3'-AMP => Adenosine. 3'-AMP + H2O <=> Adenosine + Orthophosphate (R01562, EC 3.1.3.6). Catalysed by 5'/3'-nucleotidase: surE.
Guanosine 3'-phosphate => Guanosine. Guanosine 3'-phosphate + H2O <=> Guanosine + Orthophosphate (R02148, EC 3.1.3.6). Catalysed by 5'/3'-nucleotidase: surE.
Adenylyl sulfate => P1,P4-Bis(5'-adenosyl)tetraphosphate. Adenylyl sulfate + ATP <=> Sulfate + P1,P4-Bis(5'-adenosyl)tetraphosphate (R01618, EC 2.7.7.53). Catalysed by ATP adenylyltransferase: hit2.

Modules complete in this genome:
De novo purine biosynthesis, PRPP + glutamine => IMP (M00048)
Adenine ribonucleotide biosynthesis, IMP => ADP,ATP (M00049)
PRPP biosynthesis, ribose-5P => PRPP (M00005)
Pentose bisphosphate pathway (nucleoside degradation), archaea, nucleoside/NMP => 3-PGA/glycerone phosphate (M00968)
